Pathway: Glycosphingolipid biosynthesis - globo and isoglobo series - Rattus norvegicus (rat)
KEGG pathway rno00603
Organism: Rattus norvegicus (rat) (Eukaryotes > Animals > Mammals > Rodents)
Projected from a reference pathway through KEGG orthologs, so not all of it need apply to this organism.
Class: Metabolism > Glycan biosynthesis and metabolism

[Glycosphingolipid biosynthesis, globo-series, LacCer => Gb4Cer (module M00068, complete in this genome)]
(1) Lactosylceramide => Globotriaosylceramide. UDP-D-galactose + Lactosylceramide <=> UDP + Globotriaosylceramide (R05960, EC 2.4.1.228). Catalysed by lactosylceramide 4-alpha-galactosyltransferase: A4galt (63888).
(2) Globotriaosylceramide => Globoside. UDP-N-acetyl-D-galactosamine + Globotriaosylceramide <=> UDP + Globoside (R05962, EC 2.4.1.79). Catalysed by galactosylgalactosylglucosylceramide beta-D-acetylgalactosaminyltransferase: B3galnt1 (310508).

[Further reactions]
  Lactosylceramide => iGb3-Cer. UDP-D-galactose + Lactosylceramide <=> UDP + iGb3-Cer (R11320, EC 2.4.1.87). Catalysed by alpha-1,3-galactosyltransferase 2: A3galt2 (171553).
  iGb3-Cer => iGb4-Cer. UDP-N-acetyl-D-galactosamine + iGb3-Cer <=> UDP + iGb4-Cer (R11321, EC 2.4.1.79). Catalysed by galactosylgalactosylglucosylceramide beta-D-acetylgalactosaminyltransferase: B3galnt1.
  iGb4-Cer => (Gal)2 (GalNAc)2 (Glc)1 (Cer)1. UDP-N-acetyl-D-galactosamine + iGb4-Cer <=> UDP + G02977 (R11322, EC 2.4.1.88). Catalysed by globoside alpha-N-acetylgalactosaminyltransferase: Gbgt1 (499764).
  Globotriaosylceramide => Lactosylceramide. H2O + Globotriaosylceramide <=> D-Galactose + Lactosylceramide (R05961, EC 3.2.1.22). Catalysed by alpha-galactosidase: Gla (363494).
  Globoside => Globotriaosylceramide. H2O + Globoside <=> N-Acetyl-D-galactosamine + Globotriaosylceramide (R05963, EC 3.2.1.52). Catalysed by hexosaminidase: Hexb (294673), Hexa (300757).
  Globoside => Galactosylgloboside. UDP-D-galactose + Globoside <=> UDP + Galactosylgloboside (R05964, EC 2.4.1.-). Catalysed by beta-1,3-galactosyltransferase 5: B3galt5 (288161).
  (Gal)4 (GalNAc)1 (Glc)1 (GlcNAc)1 (Cer)1 => (Gal)4 (GalNAc)1 (Glc)1 (GlcNAc)1 (LFuc)1 (Cer)1. GDP-L-fucose + G00103 <=> GDP + G00104 (R05904, EC 2.4.1.152). Catalysed by 4-galactosyl-N-acetylglucosaminide 3-alpha-L-fucosyltransferase: Fut9 (84597).
  Galactosylgloboside => Monosialylgalactosylgloboside. CMP-N-acetylneuraminate + Galactosylgloboside <=> CMP + Monosialylgalactosylgloboside (R05967, EC 2.4.3.2). Catalysed by beta-galactoside alpha-2,3-sialyltransferase (sialyltransferase 4A): St3gal1 (362924); beta-galactoside alpha-2,3-sialyltransferase (sialyltransferase 4B): St3gal2 (64442).
  Monosialylgalactosylgloboside => V3(NeuAc)2-Gb5Cer. Monosialylgalactosylgloboside + CMP-N-acetylneuraminate <=> V3(NeuAc)2-Gb5Cer + CMP (R13175, EC 2.4.3.8). Catalysed by alpha-N-acetylneuraminate alpha-2,8-sialyltransferase (sialyltransferase 8A): St8sia1 (25280).
  Galactosylgloboside => Globo-H. GDP-L-fucose + Galactosylgloboside <=> GDP + Globo-H (R05968, EC 2.4.1.69). Catalysed by galactoside 2-L-fucosyltransferase 1/2: Fut1 (81919), Fut2 (58924), Sec1 (308586).
  Globoside => Forssman antigen. UDP-N-acetyl-D-galactosamine + Globoside <=> UDP + Forssman antigen (R05965, EC 2.4.1.88). Catalysed by globoside alpha-N-acetylgalactosaminyltransferase: Gbgt1.
  Forssman antigen => Globoside. H2O + Forssman antigen <=> N-Acetyl-D-galactosamine + Globoside (R05966, EC 3.2.1.49). Catalysed by alpha-N-acetylgalactosaminidase: Naga (315165).
  Globoside => IV4-alpha-Gal-Gb4Cer. UDP-D-galactose + Globoside <=> UDP + IV4-alpha-Gal-Gb4Cer (R11376, EC 2.4.1.228). Catalysed by lactosylceramide 4-alpha-galactosyltransferase: A4galt.
  IV4-alpha-Gal-Gb4Cer => NORint. UDP-N-acetyl-D-galactosamine + IV4-alpha-Gal-Gb4Cer <=> UDP + NORint (R11379, EC 2.4.1.79). Catalysed by galactosylgalactosylglucosylceramide beta-D-acetylgalactosaminyltransferase: B3galnt1.
  NORint => NOR2 antigen. UDP-D-galactose + NORint <=> UDP + NOR2 antigen (R11377, EC 2.4.1.228). Catalysed by lactosylceramide 4-alpha-galactosyltransferase: A4galt.

[Modules complete in this genome]
  Glycosphingolipid biosynthesis, globo-series, LacCer => Gb4Cer (M00068)
